L-arabinan degradation in Aspergillus tamarii

Class: Glycan metabolism. Proteins placed by automatic annotation (unreviewed entries).

Other members. Genes: BDV40DRAFT_277555 (A0A5N6UHR0), BDV40DRAFT_301224 (A0A5N6USN9), BDV40DRAFT_300602 (A0A5N6UV11), BDV40DRAFT_156615 (A0A5N6UWD4), BDV40DRAFT_309167 (A0A5N6V449), BDV40DRAFT_312067 (A0A5N6VAE0), BDV40DRAFT_130300 (A0A5N6VAR7), BDV40DRAFT_958 (A0A5N6VC55)
